MapMan bin: Chromatin organisation > nucleosome remodeling > SWI/SNF chromatin remodeling complexes > plant-specific components > component G2481-1
Species: Sequoiadendron giganteum
Database: MapMan bin assignment (PLAZA 5.0)
Identifier: 12.4.1.3.2
Parent bin: Chromatin organisation > nucleosome remodeling > SWI/SNF chromatin remodeling complexes > plant-specific components

Genes assigned to this bin (2):
- SEGI_19130
- SEGI_09106
